Streptococcus agalactiae SGEHI2015-95

Carbohydrate-active enzymes of this genome, by CAZy family (locus or protein name [GenBank protein]).
Taxonomy ID: 1311
Lineage: cellular organisms; Bacteria; Bacillati; Bacillota; Bacilli; Lactobacillales; Streptococcaceae; Streptococcus
Glycoside Hydrolases (GH) in 22 proteins; GlycosylTransferases (GT) in 34 proteins; Polysaccharide Lyases (PL) in 2 proteins; Carbohydrate Esterases (CE) in 3 proteins; Carbohydrate-Binding Modules (CBM) in 8 proteins

GH1 (2): CWQ21_05835 [ATZ91446.1]; CWQ21_04440 [ATZ91190.1]
GH2 (1): CWQ21_03975 [ATZ91102.1]
GH3 (1): CWQ21_04015 [ATZ91108.1]
GH13 (3): CWQ21_04030 [ATZ91111.1]; CWQ21_09745 [ATZ92161.1]; CWQ21_01475 (TreC) [ATZ90670.1]
GH23 (1): CWQ21_05680 [ATZ91417.1]
GH25 (2): CWQ21_04265 [ATZ91156.1]; CWQ21_00880 [ATZ90563.1]
GH32 (1): CWQ21_08775 [ATZ91983.1]
GH33 (1): CWQ21_09785 [ATZ92169.1]
GH36 (1): CWQ21_02925 [ATZ90912.1]
GH73 (3): CWQ21_06370 [ATZ91541.1]; CWQ21_09680 [ATZ92150.1]; CWQ21_00910 [ATZ90569.1]
GH77 (1): CWQ21_07555 (MalQ) [ATZ91754.1]
GHnc (2): CWQ21_10980 [ATZ92382.1]; CWQ21_00855 [ATZ90558.1]
GT1 (3): CWQ21_06195 (fragment) [ATZ91507.1]; CWQ21_03830 [ATZ91075.1]; CWQ21_06190 [ATZ91506.1]
GT2 (11): CWQ21_07470 [ATZ91740.1]; CWQ21_07635 [ATZ91769.1]; CWQ21_06175 [ATZ91503.1]; CWQ21_07415 [ATZ91731.1]; CWQ21_06180 [ATZ91504.1]; CWQ21_07435 [ATZ91734.1]; CWQ21_07430 (fragment) [ATZ92466.1]; CWQ21_08090 (fragment) [ATZ91853.1]; CWQ21_02745 [ATZ90880.1]; CWQ21_07745 [ATZ91789.1]; CWQ21_07465 [ATZ91739.1]
GT4 (5): CWQ21_07600 (GtfA) [ATZ91763.1]; CWQ21_04035 [ATZ91112.1]; CWQ21_07475 [ATZ91741.1]; CWQ21_04040 [ATZ91113.1]; CWQ21_07410 [ATZ91730.1]
GT8 (5): CWQ21_07645 [ATZ91771.1]; CWQ21_07640 [ATZ91770.1]; CWQ21_07650 [ATZ91772.1]; CWQ21_04545 [ATZ91211.1]; CWQ21_07595 (GtfB) [ATZ91762.1]
GT28 (1): CWQ21_03165 [ATZ90956.1]
GT35 (1): CWQ21_07550 [ATZ91753.1]
GT51 (3): CWQ21_01285 [ATZ90633.1]; CWQ21_10390 [ATZ92272.1]; CWQ21_02070 [ATZ90765.1]
GT100 (1): CWQ21_06170 [ATZ91502.1]
GT101 (1): CWQ21_07630 [ATZ91768.1]
GT113 (1): CWQ21_07655 [ATZ91773.1]
GT119 (2): CWQ21_04290 [ATZ91161.1]; CWQ21_03580 [ATZ91033.1]
PL12 (1): CWQ21_09655 (fragment) [ATZ92146.1]
CE4 (1): CWQ21_04605 [ATZ91221.1]
CE7 (1): CWQ21_00285 [ATZ90470.1]
CE9 (1): CWQ21_01910 (NagA) [ATZ90734.1]
CBM41+CBM41+CBM48+GH13 (1): CWQ21_06690 [ATZ91602.1]
CBM41+CBM48+GH13 (1): CWQ21_04745 (PulA) [ATZ91248.1]
CBM48+GH13 (1): CWQ21_04750 [ATZ91249.1]
CBM50 (2): CWQ21_00240 [ATZ90461.1]; CWQ21_10985 [ATZ92383.1]
CBM70+PL8 (1): CWQ21_06595 [ATZ91585.1]